Isopentenyl diphosphate biosynthesis via mevalonate pathway in Leptidea sinapis

Class: Isoprenoid biosynthesis. Proteins placed by automatic annotation (unreviewed entries).

Other members. Genes: LSINAPIS_LOCUS9240 (A0A5E4QIH7)
